Lysine biosynthesis - Pseudomonas benzenivorans
KEGG pathway pbez00300
Organism: Pseudomonas benzenivorans (Prokaryotes > Bacteria > other Gammaproteobacteria > Pseudomonas)
Genes are placed on KEGG's reference pathway by orthology. The organism may not use every step.
Only part of this genome's gene assignments is listed here.
Class: Metabolism > Amino acid metabolism

Lysine biosynthesis, succinyl-DAP pathway, aspartate => lysine (module M00016, complete in this genome):
1) L-Aspartate => 4-Phospho-L-aspartate. Reaction R00480.
2) 4-Phospho-L-aspartate => L-Aspartate 4-semialdehyde. L-Aspartate 4-semialdehyde + Orthophosphate + NADP+ <=> 4-Phospho-L-aspartate + NADPH + H+ (R02291, EC 1.2.1.11). Catalysed by aspartate-semialdehyde dehydrogenase: asd (SBP02_07900).
3) L-Aspartate 4-semialdehyde => (2S,4S)-4-Hydroxy-2,3,4,5-tetrahydrodipicolinate. Reaction R10147.
4) (2S,4S)-4-Hydroxy-2,3,4,5-tetrahydrodipicolinate => 2,3,4,5-Tetrahydrodipicolinate. 2,3,4,5-Tetrahydrodipicolinate + NAD+ + H2O <=> (2S,4S)-4-Hydroxy-2,3,4,5-tetrahydrodipicolinate + NADH + H+ (R04198, EC 1.17.1.8). Catalysed by 4-hydroxy-tetrahydrodipicolinate reductase: dapB (SBP02_03265). Alternatively: 2,3,4,5-Tetrahydrodipicolinate + NADP+ + H2O <=> (2S,4S)-4-Hydroxy-2,3,4,5-tetrahydrodipicolinate + NADPH + H+ (R04199, EC 1.17.1.8). Catalysed by 4-hydroxy-tetrahydrodipicolinate reductase: dapB.
5) 2,3,4,5-Tetrahydrodipicolinate => N-Succinyl-2-L-amino-6-oxoheptanedioate. Succinyl-CoA + 2,3,4,5-Tetrahydrodipicolinate + H2O <=> CoA + N-Succinyl-2-L-amino-6-oxoheptanedioate (R04365, EC 2.3.1.117). Catalysed by 2,3,4,5-tetrahydropyridine-2,6-dicarboxylate N-succinyltransferase: dapD (SBP02_14920).
6) N-Succinyl-2-L-amino-6-oxoheptanedioate <=> N-Succinyl-LL-2,6-diaminoheptanedioate. N-Succinyl-LL-2,6-diaminoheptanedioate + 2-Oxoglutarate <=> N-Succinyl-2-L-amino-6-oxoheptanedioate + L-Glutamate (R04475, EC 2.6.1.17). Catalysed by N-succinyldiaminopimelate aminotransferase: dapC (SBP02_14905).
7) N-Succinyl-LL-2,6-diaminoheptanedioate => LL-2,6-Diaminoheptanedioate. N-Succinyl-LL-2,6-diaminoheptanedioate + H2O <=> Succinate + LL-2,6-Diaminoheptanedioate (R02734, EC 3.5.1.18). Catalysed by succinyl-diaminopimelate desuccinylase: dapE (SBP02_14940).
8) LL-2,6-Diaminoheptanedioate <=> meso-2,6-Diaminoheptanedioate (R02735, EC 5.1.1.7). Catalysed by diaminopimelate epimerase: dapF (SBP02_00970).
9) meso-2,6-Diaminoheptanedioate => L-Lysine. meso-2,6-Diaminoheptanedioate <=> L-Lysine + CO2 (R00451, EC 4.1.1.20). Catalysed by diaminopimelate decarboxylase: lysA (SBP02_00975).

Further reactions:
* 2-Oxoadipate <=> L-2-Aminoadipate. L-2-Aminoadipate + 2-Oxoglutarate <=> 2-Oxoadipate + L-Glutamate (R01939, EC 2.6.1.39). Catalysed by 2-aminoadipate transaminase: SBP02_12305.
* UDP-N-acetylmuramoyl-L-alanyl-gamma-D-glutamyl-meso-2,6-diaminopimelate => UDP-N-acetylmuramoyl-L-alanyl-D-glutamyl-6-carboxy-L-lysyl-D-alanyl-D-alanine. ATP + UDP-N-acetylmuramoyl-L-alanyl-gamma-D-glutamyl-meso-2,6-diaminopimelate + D-Alanyl-D-alanine <=> ADP + Orthophosphate + UDP-N-acetylmuramoyl-L-alanyl-D-glutamyl-6-carboxy-L-lysyl-D-alanyl-D-alanine (R04617, EC 6.3.2.10). Catalysed by UDP-N-acetylmuramoyl-tripeptide--D-alanyl-D-alanine ligase: murF (SBP02_16135).
* L-Homoserine <=> L-Aspartate 4-semialdehyde. L-Homoserine + NAD+ <=> L-Aspartate 4-semialdehyde + NADH + H+ (R01773, EC 1.1.1.3). Catalysed by homoserine dehydrogenase: SBP02_15305.
* L-Homoserine <=> L-Aspartate 4-semialdehyde. L-Homoserine + NADP+ <=> L-Aspartate 4-semialdehyde + NADPH + H+ (R01775, EC 1.1.1.3). Catalysed by homoserine dehydrogenase: SBP02_15305.

Modules complete in this genome:
* Lysine biosynthesis, succinyl-DAP pathway, aspartate => lysine (M00016)
